Pyruvate fermentation in Bifidobacterium thermophilum RBL67

Class: Fermentation. Proteins placed by automatic annotation (unreviewed entries).

Sub-pathway: formate from pyruvate
Step 1 of 1: formate C-acetyltransferase (EC 2.3.1.54). Genes: D805_0768 (M4RC52)
  formate + acetyl-CoA = pyruvate + CoA [RHEA:11844]
